Homocysteine biosynthesis

Organism: Hordeum vulgare
Source: Plant Reactome R-HVU-1119450; GO: obsolete homocysteine biosynthetic process (GO:0071268)

Inferred computationally, by protein orthology, from the curated rice pathway; names of forms and residue numbers follow that pathway's proteins.

Part of: Amino acid biosynthesis

Steps:

Reaction 1: Homoserine O-acetyltransferase
Reaction: homoserine + Ac-CoA => O-acetyl-L-homoserine + CoA-SH
Takes place in: cytosol
Catalysed by: homoserine O-acetyltransferase, homoserine O-acetyltransferase activity (EC 2.3.1.31)
Where:
  homoserine = L-homoserine
  Ac-CoA = acetyl-CoA(4-)
  CoA-SH = coenzyme A(4-)
  homoserine O-acetyltransferase = any of LOC123402363, Homologues of hydrolase (LOC_OS01G44960.1)
  Homologues of hydrolase (LOC_OS01G44960.1) = any of LOC123440894, LOC123440008

Members (3): LOC123402363, LOC123440008, LOC123440894